One subsystem of 16bestgem Undaria pinnatifida, a genome-scale metabolic model of Undaria pinnatifida: 5 reactions and 18 genes.

1. (R)-Mevalonate:NADP+ oxidoreductase (CoA acylating)
   2 NADP+ + coenzyme A + (R)-mevalonate <=> 2 H+ + 2 NADPH + (S)-3-hydroxy-3-methylglutaryl-CoA  (cytosol)
   Genes: (UNPIN1682CG0010 and UNPIN0797CG0050) or (UNPIN0005CG0030) or (UNPIN2844CG0020 and UNPIN0797CG0060 and UNPIN1682CG0010 and UNPIN0797CG0050) or (UNPIN2844CG0020) or (UNPIN0797CG0060 and UNPIN1682CG0010 and UNPIN0797CG0050) or (UNPIN1682CG0010 and UNPIN0797CG0050 and UNPIN0005CG0030 and UNPIN2844CG0020 and UNPIN0797CG0060) or (UNPIN0797CG0030)

2. (S)-3-Hydroxy-3-methylglutaryl-CoA acetoacetyl-CoA-lyase
   acetoacetyl-CoA + H2O + acetyl-CoA <=> H+ + coenzyme A + (S)-3-hydroxy-3-methylglutaryl-CoA  (cytosol)
   Genes: (UNPIN0001CG1290) or (UNPIN0140CG0040 and UNPIN0511CG0060) or (UNPIN0511CG0060) or (UNPIN0140CG0040)

3. Acetyl-CoA:acetyl-CoA C-acetyltransferase
   2 acetyl-CoA <=> acetoacetyl-CoA + coenzyme A  (cytosol)
   Genes: (UNPIN0409CG0130) or (UNPIN0992CG0020) or (UNPIN0037CG0320) or (UNPIN1207CG0010) or (UNPIN0820CG0050) or (UNPIN0088CG0420)

4. ATP:isopentenyl phosphate phosphotransferase
   3-methylbut-3-en-1-yl phosphate + ATP <=> 3-methylbut-3-en-1-yl diphosphate + ADP  (cytosol)
   Genes: UNPIN0222CG0050

5. Isopentenyl-diphosphate delta3-delta2-isomerase
   3-methylbut-3-en-1-yl diphosphate <=> prenyl diphosphate  (cytosol)
   Genes: (UNPIN0007CG0270) or (UNPIN0888CG0030)

Genes: UNPIN1682CG0010, UNPIN0797CG0050, UNPIN0005CG0030, UNPIN2844CG0020, UNPIN0797CG0060, UNPIN0797CG0030, UNPIN0409CG0130, UNPIN0992CG0020, UNPIN0037CG0320, UNPIN1207CG0010, UNPIN0820CG0050, UNPIN0088CG0420, UNPIN0001CG1290, UNPIN0140CG0040, UNPIN0511CG0060, UNPIN0007CG0270, UNPIN0888CG0030, UNPIN0222CG0050

Subsystem: mevalonate pathway III (archaea)